A KEGG organism pathway
Organism: Alligator sinensis (Chinese alligator) (Eukaryotes > Animals > Reptiles > Crocodylia)
The steps and any description are KEGG's general ones. This genome's genes are matched to them by orthology.

Reaction sequence 1:
1) Acetyl-[acyl-carrier protein] + Malonyl-[acyl-carrier protein] => Acetoacetyl-[acp]. Acetyl-[acyl-carrier protein] + Malonyl-[acyl-carrier protein] <=> Acetoacetyl-[acp] + CO2 + Acyl-carrier protein (R04355, EC 2.3.1.179, 2.3.1.85). Catalysed by fatty acid synthase, animal type: FASN (102384493); 3-oxoacyl-[acyl-carrier-protein] synthase II: OXSM (102383110).
2) Acetoacetyl-[acp] <=> (3R)-3-Hydroxybutanoyl-[acyl-carrier protein]. (3R)-3-Hydroxybutanoyl-[acyl-carrier protein] + NADP+ <=> Acetoacetyl-[acp] + NADPH + H+ (R04533, EC 2.3.1.85, 1.1.1.-). Catalysed by fatty acid synthase, animal type: FASN; carbonyl reductase 4 / 3-oxoacyl-[acyl-carrier protein] reductase beta subunit: CBR4 (102387018).
3) (3R)-3-Hydroxybutanoyl-[acyl-carrier protein] <=> But-2-enoyl-[acyl-carrier protein]. (3R)-3-Hydroxybutanoyl-[acyl-carrier protein] <=> But-2-enoyl-[acyl-carrier protein] + H2O (R04428, EC 2.3.1.85). Catalysed by fatty acid synthase, animal type: FASN.
4) But-2-enoyl-[acyl-carrier protein] <=> Butyryl-[acp]. Butyryl-[acp] + NADP+ <=> But-2-enoyl-[acyl-carrier protein] + NADPH + H+ (R04430, EC 2.3.1.85, 1.3.1.-). Catalysed by fatty acid synthase, animal type: FASN; mitochondrial enoyl-[acyl-carrier protein] reductase / trans-2-enoyl-CoA reductase: MECR (102369038).
5) Butyryl-[acp] + Malonyl-[acyl-carrier protein] => 3-Oxohexanoyl-[acp]. Butyryl-[acp] + Malonyl-[acyl-carrier protein] <=> 3-Oxohexanoyl-[acp] + CO2 + Acyl-carrier protein (R04952, EC 2.3.1.179, 2.3.1.85). Catalysed by fatty acid synthase, animal type: FASN; 3-oxoacyl-[acyl-carrier-protein] synthase II: OXSM.
6) 3-Oxohexanoyl-[acp] <=> (3R)-3-Hydroxyhexanoyl-[acyl-carrier protein]. (3R)-3-Hydroxyhexanoyl-[acyl-carrier protein] + NADP+ <=> 3-Oxohexanoyl-[acp] + NADPH + H+ (R04953, EC 2.3.1.85, 1.1.1.-). Catalysed by fatty acid synthase, animal type: FASN; carbonyl reductase 4 / 3-oxoacyl-[acyl-carrier protein] reductase beta subunit: CBR4.
7) (3R)-3-Hydroxyhexanoyl-[acyl-carrier protein] <=> trans-Hex-2-enoyl-[acp]. (3R)-3-Hydroxyhexanoyl-[acyl-carrier protein] <=> trans-Hex-2-enoyl-[acp] + H2O (R04954, EC 2.3.1.85). Catalysed by fatty acid synthase, animal type: FASN.
8) trans-Hex-2-enoyl-[acp] <=> Hexanoyl-[acp]. Hexanoyl-[acp] + NADP+ <=> trans-Hex-2-enoyl-[acp] + NADPH + H+ (R04956, EC 2.3.1.85, 1.3.1.-). Catalysed by fatty acid synthase, animal type: FASN; mitochondrial enoyl-[acyl-carrier protein] reductase / trans-2-enoyl-CoA reductase: MECR.
9) Hexanoyl-[acp] + Malonyl-[acyl-carrier protein] => 3-Oxooctanoyl-[acp]. Hexanoyl-[acp] + Malonyl-[acyl-carrier protein] <=> 3-Oxooctanoyl-[acp] + CO2 + Acyl-carrier protein (R04957, EC 2.3.1.179, 2.3.1.85). Catalysed by fatty acid synthase, animal type: FASN; 3-oxoacyl-[acyl-carrier-protein] synthase II: OXSM.
10) 3-Oxooctanoyl-[acp] <=> (3R)-3-Hydroxyoctanoyl-[acyl-carrier protein]. (3R)-3-Hydroxyoctanoyl-[acyl-carrier protein] + NADP+ <=> 3-Oxooctanoyl-[acp] + NADPH + H+ (R04536, EC 2.3.1.85, 1.1.1.-). Catalysed by fatty acid synthase, animal type: FASN; carbonyl reductase 4 / 3-oxoacyl-[acyl-carrier protein] reductase beta subunit: CBR4.
11) (3R)-3-Hydroxyoctanoyl-[acyl-carrier protein] <=> trans-Oct-2-enoyl-[acp]. (3R)-3-Hydroxyoctanoyl-[acyl-carrier protein] <=> trans-Oct-2-enoyl-[acp] + H2O (R04537, EC 2.3.1.85). Catalysed by fatty acid synthase, animal type: FASN.
12) trans-Oct-2-enoyl-[acp] <=> Octanoyl-[acp]. Octanoyl-[acp] + NADP+ <=> trans-Oct-2-enoyl-[acp] + NADPH + H+ (R04959, EC 2.3.1.85, 1.3.1.-). Catalysed by fatty acid synthase, animal type: FASN; mitochondrial enoyl-[acyl-carrier protein] reductase / trans-2-enoyl-CoA reductase: MECR.
13) Octanoyl-[acp] + Malonyl-[acyl-carrier protein] => 3-Oxodecanoyl-[acp]. Octanoyl-[acp] + Malonyl-[acyl-carrier protein] <=> 3-Oxodecanoyl-[acp] + CO2 + Acyl-carrier protein (R04960, EC 2.3.1.179, 2.3.1.85). Catalysed by fatty acid synthase, animal type: FASN; 3-oxoacyl-[acyl-carrier-protein] synthase II: OXSM.
14) 3-Oxodecanoyl-[acp] <=> (3R)-3-Hydroxydecanoyl-[acyl-carrier protein]. (3R)-3-Hydroxydecanoyl-[acyl-carrier protein] + NADP+ <=> 3-Oxodecanoyl-[acp] + NADPH (R04534, EC 2.3.1.85, 1.1.1.-). Catalysed by fatty acid synthase, animal type: FASN; carbonyl reductase 4 / 3-oxoacyl-[acyl-carrier protein] reductase beta subunit: CBR4.
15) (3R)-3-Hydroxydecanoyl-[acyl-carrier protein] <=> trans-Dec-2-enoyl-[acp]. (3R)-3-Hydroxydecanoyl-[acyl-carrier protein] <=> trans-Dec-2-enoyl-[acp] + H2O (R04535, EC 2.3.1.85). Catalysed by fatty acid synthase, animal type: FASN.
16) trans-Dec-2-enoyl-[acp] <=> Decanoyl-[acp]. Decanoyl-[acp] + NADP+ <=> trans-Dec-2-enoyl-[acp] + NADPH + H+ (R04962, EC 2.3.1.85, 1.3.1.-). Catalysed by fatty acid synthase, animal type: FASN; mitochondrial enoyl-[acyl-carrier protein] reductase / trans-2-enoyl-CoA reductase: MECR.
17) Decanoyl-[acp] + Malonyl-[acyl-carrier protein] => 3-Oxododecanoyl-[acp]. Decanoyl-[acp] + Malonyl-[acyl-carrier protein] <=> 3-Oxododecanoyl-[acp] + CO2 + Acyl-carrier protein (R04963, EC 2.3.1.179, 2.3.1.85). Catalysed by fatty acid synthase, animal type: FASN; 3-oxoacyl-[acyl-carrier-protein] synthase II: OXSM.
18) 3-Oxododecanoyl-[acp] <=> (3R)-3-Hydroxydodecanoyl-[acyl-carrier protein]. (3R)-3-Hydroxydodecanoyl-[acyl-carrier protein] + NADP+ <=> 3-Oxododecanoyl-[acp] + NADPH + H+ (R04964, EC 2.3.1.85, 1.1.1.-). Catalysed by fatty acid synthase, animal type: FASN; carbonyl reductase 4 / 3-oxoacyl-[acyl-carrier protein] reductase beta subunit: CBR4.
19) (3R)-3-Hydroxydodecanoyl-[acyl-carrier protein] <=> trans-Dodec-2-enoyl-[acp]. (3R)-3-Hydroxydodecanoyl-[acyl-carrier protein] <=> trans-Dodec-2-enoyl-[acp] + H2O (R04965, EC 2.3.1.85). Catalysed by fatty acid synthase, animal type: FASN.
20) trans-Dodec-2-enoyl-[acp] <=> Dodecanoyl-[acyl-carrier protein]. Dodecanoyl-[acyl-carrier protein] + NADP+ <=> trans-Dodec-2-enoyl-[acp] + NADPH + H+ (R04725, EC 2.3.1.85, 1.3.1.-). Catalysed by fatty acid synthase, animal type: FASN; mitochondrial enoyl-[acyl-carrier protein] reductase / trans-2-enoyl-CoA reductase: MECR.
21) Dodecanoyl-[acyl-carrier protein] + Malonyl-[acyl-carrier protein] => 3-Oxotetradecanoyl-[acp]. Dodecanoyl-[acyl-carrier protein] + Malonyl-[acyl-carrier protein] <=> 3-Oxotetradecanoyl-[acp] + CO2 + Acyl-carrier protein (R04726, EC 2.3.1.179, 2.3.1.85). Catalysed by fatty acid synthase, animal type: FASN; 3-oxoacyl-[acyl-carrier-protein] synthase II: OXSM.
22) 3-Oxotetradecanoyl-[acp] <=> (3R)-3-Hydroxytetradecanoyl-[acyl-carrier protein]. (3R)-3-Hydroxytetradecanoyl-[acyl-carrier protein] + NADP+ <=> 3-Oxotetradecanoyl-[acp] + NADPH + H+ (R04566, EC 2.3.1.85, 1.1.1.-). Catalysed by fatty acid synthase, animal type: FASN; carbonyl reductase 4 / 3-oxoacyl-[acyl-carrier protein] reductase beta subunit: CBR4.
23) (3R)-3-Hydroxytetradecanoyl-[acyl-carrier protein] <=> trans-Tetradec-2-enoyl-[acp]. (3R)-3-Hydroxytetradecanoyl-[acyl-carrier protein] <=> trans-Tetradec-2-enoyl-[acp] + H2O (R04568, EC 2.3.1.85). Catalysed by fatty acid synthase, animal type: FASN.
24) trans-Tetradec-2-enoyl-[acp] <=> Tetradecanoyl-[acp]. Tetradecanoyl-[acp] + NADP+ <=> trans-Tetradec-2-enoyl-[acp] + NADPH + H+ (R04967, EC 2.3.1.85, 1.3.1.-). Catalysed by fatty acid synthase, animal type: FASN; mitochondrial enoyl-[acyl-carrier protein] reductase / trans-2-enoyl-CoA reductase: MECR.
25) Tetradecanoyl-[acp] + Malonyl-[acyl-carrier protein] => 3-Oxohexadecanoyl-[acp]. Tetradecanoyl-[acp] + Malonyl-[acyl-carrier protein] <=> 3-Oxohexadecanoyl-[acp] + CO2 + Acyl-carrier protein (R04968, EC 2.3.1.179, 2.3.1.85). Catalysed by fatty acid synthase, animal type: FASN; 3-oxoacyl-[acyl-carrier-protein] synthase II: OXSM.
26) 3-Oxohexadecanoyl-[acp] <=> (3R)-3-Hydroxypalmitoyl-[acyl-carrier protein]. (3R)-3-Hydroxypalmitoyl-[acyl-carrier protein] + NADP+ <=> 3-Oxohexadecanoyl-[acp] + NADPH + H+ (R04543, EC 2.3.1.85, 1.1.1.-). Catalysed by fatty acid synthase, animal type: FASN; carbonyl reductase 4 / 3-oxoacyl-[acyl-carrier protein] reductase beta subunit: CBR4.
27) (3R)-3-Hydroxypalmitoyl-[acyl-carrier protein] <=> trans-Hexadec-2-enoyl-[acp]. (3R)-3-Hydroxypalmitoyl-[acyl-carrier protein] <=> trans-Hexadec-2-enoyl-[acp] + H2O (R04544, EC 2.3.1.85). Catalysed by fatty acid synthase, animal type: FASN.
28) trans-Hexadec-2-enoyl-[acp] <=> Hexadecanoyl-[acp]. Hexadecanoyl-[acp] + NADP+ <=> trans-Hexadec-2-enoyl-[acp] + NADPH + H+ (R04970, EC 2.3.1.85, 1.3.1.-). Catalysed by fatty acid synthase, animal type: FASN; mitochondrial enoyl-[acyl-carrier protein] reductase / trans-2-enoyl-CoA reductase: MECR.

Reaction sequence 2:
1) Acetyl-CoA <=> Malonyl-CoA. ATP + Acetyl-CoA + HCO3- <=> ADP + Orthophosphate + Malonyl-CoA (R00742, EC 6.4.1.2). Catalysed by acetyl-CoA carboxylase / biotin carboxylase 2: ACACB (102388393); acetyl-CoA carboxylase / biotin carboxylase 1: ACACA (102370114).
2) Malonyl-CoA => Malonyl-[acyl-carrier protein]. Malonyl-CoA + Acyl-carrier protein <=> CoA + Malonyl-[acyl-carrier protein] (R01626, EC 2.3.1.39, 2.3.1.85). Catalysed by [acyl-carrier-protein] S-malonyltransferase: MCAT (102385133); fatty acid synthase, animal type: FASN.
3) From the substrate of step 1: Acetyl-CoA => Acetyl-[acyl-carrier protein]. Acetyl-CoA + Acyl-carrier protein <=> CoA + Acetyl-[acyl-carrier protein] (R01624, EC 2.3.1.85). Catalysed by fatty acid synthase, animal type: FASN.
4) Acetyl-[acyl-carrier protein] + Malonyl-[acyl-carrier protein] => Acetoacetyl-[acp]. Reaction R04355 (FASN, OXSM), as in step 1 of reaction sequence 1.

Further reactions:
  Hexadecanoic acid => Palmitoyl-CoA. ATP + Hexadecanoic acid + CoA <=> AMP + Palmitoyl-CoA + Diphosphate (R01280, EC 6.2.1.3). Catalysed by long-chain-fatty-acid---CoA ligase: ACSL5 (102372805), ACSL4 (102378641), 102380144, ACSL1 (102382072), ACSL6 (102384745); long-chain-fatty-acid---CoA ligase: 102369347, 102369606, 102370113, ACSBG2 (102377862), ACSBG1 (102387860), 112548566.
  Acyl-[acyl-carrier protein] + Malonyl-[acyl-carrier protein] => 3-Oxoacyl-[acyl-carrier protein]. Acyl-[acyl-carrier protein] + Malonyl-[acyl-carrier protein] <=> 3-Oxoacyl-[acyl-carrier protein] + CO2 + Acyl-carrier protein (R02768, EC 2.3.1.179). Catalysed by 3-oxoacyl-[acyl-carrier-protein] synthase II: OXSM.
  3-Oxoacyl-[acyl-carrier protein] <=> (3R)-3-Hydroxyacyl-[acyl-carrier protein]. (3R)-3-Hydroxyacyl-[acyl-carrier protein] + NADP+ <=> 3-Oxoacyl-[acyl-carrier protein] + NADPH + H+ (R02767, EC 1.1.1.-). Catalysed by carbonyl reductase 4 / 3-oxoacyl-[acyl-carrier protein] reductase beta subunit: CBR4.
  trans-2,3-Dehydroacyl-[acyl-carrier protein] <=> Acyl-[acyl-carrier protein]. Acyl-[acyl-carrier protein] + NADP+ <=> trans-2,3-Dehydroacyl-[acyl-carrier protein] + NADPH + H+ (R01404, EC 1.3.1.-). Catalysed by fatty acid synthase, animal type: FASN; mitochondrial enoyl-[acyl-carrier protein] reductase / trans-2-enoyl-CoA reductase: MECR.
  Hexadecanoyl-[acp] + Malonyl-[acyl-carrier protein] => 3-Oxostearoyl-[acp]. Hexadecanoyl-[acp] + Malonyl-[acyl-carrier protein] <=> 3-Oxostearoyl-[acp] + Acyl-carrier protein + CO2 (R07762, EC 2.3.1.179). Catalysed by 3-oxoacyl-[acyl-carrier-protein] synthase II: OXSM.
  Octanoyl-[acp] => Octanoic acid. Octanoyl-[acp] + H2O <=> Acyl-carrier protein + Octanoic acid (R08157, EC 3.1.2.21). Catalysed by medium-chain acyl-[acyl-carrier-protein] hydrolase: OLAH (102386110).
  Decanoyl-[acp] => Decanoic acid. Decanoyl-[acp] + H2O <=> Acyl-carrier protein + Decanoic acid (R08158, EC 3.1.2.21). Catalysed by medium-chain acyl-[acyl-carrier-protein] hydrolase: OLAH.
  Dodecanoyl-[acyl-carrier protein] => Dodecanoic acid. Dodecanoyl-[acyl-carrier protein] + H2O <=> Acyl-carrier protein + Dodecanoic acid (R04014, EC 3.1.2.21). Catalysed by medium-chain acyl-[acyl-carrier-protein] hydrolase: OLAH.
  Tetradecanoyl-[acp] => Tetradecanoic acid. Tetradecanoyl-[acp] + H2O <=> Acyl-carrier protein + Tetradecanoic acid (R08159, EC 3.1.2.14). Catalysed by fatty acid synthase, animal type: FASN.
  Hexadecanoyl-[acp] => Hexadecanoic acid. Hexadecanoyl-[acp] + H2O <=> Acyl-carrier protein + Hexadecanoic acid (R01706, EC 2.3.1.85). Catalysed by fatty acid synthase, animal type: FASN.
  Malonyl-CoA + Acetyl-CoA => Long-chain fatty acid. Acetyl-CoA + n Malonyl-CoA + 2n NADPH + 2n H+ <=> Long-chain fatty acid + n CO2 + 2n NADP+ + (n+1) CoA + n H2O (R05188, EC 2.3.1.85). Catalysed by fatty acid synthase, animal type: FASN.
  Long-chain fatty acid => Long-chain acyl-CoA. ATP + Long-chain fatty acid + CoA <=> AMP + Diphosphate + Long-chain acyl-CoA (R00390, EC 6.2.1.3). Catalysed by long-chain-fatty-acid---CoA ligase: ACSL5, ACSL4, 102380144, ACSL1, ACSL6; long-chain-fatty-acid---CoA ligase: 102369347, 102369606, 102370113, ACSBG2, ACSBG1, 112548566.
  Malonate => Malonyl-CoA. ATP + Malonate + CoA <=> AMP + Diphosphate + Malonyl-CoA (R12300, EC 6.2.1.76, 6.2.1.-). Catalysed by malonyl-CoA/methylmalonyl-CoA synthetase: ACSF3 (102375874).
  Long-chain acyl-[acyl-carrier protein] => Long-chain fatty acid. Long-chain acyl-[acyl-carrier protein] + H2O <=> Acyl-carrier protein + Long-chain fatty acid (R12329, EC 3.1.2.21). Catalysed by medium-chain acyl-[acyl-carrier-protein] hydrolase: OLAH.

Name of this pathway: Fatty acid biosynthesis - Alligator sinensis (Chinese alligator)
KEGG pathway asn00061
Class: Metabolism > Lipid metabolism

Modules complete in this genome:
  beta-Oxidation, acyl-CoA synthesis (M00086)
  Fatty acid biosynthesis, initiation (M00082)
  Fatty acid biosynthesis, elongation (M00083)
